Lipid metabolism > lipid degradation > glycerol metabolism > glycerol-3-phosphatase
Allium sativum, MapMan bin assignment (PLAZA 5.0)

Identifier: 5.7.4.1
Parent bin: Lipid metabolism > lipid degradation > glycerol metabolism

Genes assigned to this bin (1):
- Asa5G04109
